NAD(+) biosynthesis in Solidesulfovibrio fructosivorans JJ]

Class: Cofactor biosynthesis. Proteins placed by automatic annotation (unreviewed entries).

Sub-pathway: deamido-NAD(+) from nicotinate D-ribonucleotide
Step 1 of 1: nicotinate-nucleotide adenylyltransferase (EC 2.7.7.18). Genes: nadD (DesfrDRAFT_2036, E1JWN7)
  nicotinate beta-D-ribonucleotide + ATP + H(+) = deamido-NAD(+) + diphosphate [RHEA:22860]

Sub-pathway: NAD(+) from deamido-NAD(+) (L-Gln route)
Step 1 of 1: NAD(+) synthase (glutamine-hydrolyzing) (EC 6.3.5.1). Genes: nadE (DesfrDRAFT_1669, E1JVM0)
  deamido-NAD(+) + L-glutamine + ATP + H2O = L-glutamate + AMP + diphosphate + NAD(+) + H(+) [RHEA:24384]

Sub-pathway: iminoaspartate from L-aspartate (oxidase route)
Step 1 of 1: L-aspartate oxidase (EC 1.4.3.16). Genes: DesfrDRAFT_1349 (E1JUQ0)
  L-aspartate + O2 = iminosuccinate + H2O2 [RHEA:25876]

Not placed at a step:
Other members. Genes: DesfrDRAFT_1347 (E1JUP8), DesfrDRAFT_1348 (E1JUP9)
